Organism: Xanthomonas pisi. Proteins placed by automatic annotation (unreviewed entries).

Sub-pathway: L-glutamate from L-proline
Step 2 of 2: L-glutamate gamma-semialdehyde dehydrogenase (EC 1.2.1.88); proline dehydrogenase (EC 1.5.5.2). Genes: XpiCFBP4643_12830 (A0A2S7D2M5)
  L-glutamate 5-semialdehyde + NAD(+) + H2O = L-glutamate + NADH + 2 H(+) [RHEA:30235]
  L-proline + a quinone = (S)-1-pyrroline-5-carboxylate + a quinol + H(+) [RHEA:23784]

Pathway: L-proline degradation into L-glutamate (amino-acid degradation) in Xanthomonas pisi.
